AMP biosynthesis via de novo pathway in Jiulongibacter sediminis

Class: Purine metabolism. Proteins placed by automatic annotation (unreviewed entries).

Sub-pathway: AMP from IMP
Step 1 of 2: adenylosuccinate synthase (EC 6.3.4.4). Genes: purA (AFM12_15525, A0A0P7C1L1)
  IMP + L-aspartate + GTP = N(6)-(1,2-dicarboxyethyl)-AMP + GDP + phosphate + 2 H(+) [RHEA:15753]
Step 2 of 2: adenylosuccinate lyase (EC 4.3.2.2). Genes: AFM12_06090 (A0A0P7BCD5)
  (2S)-2-[5-amino-1-(5-phospho-beta-D-ribosyl)imidazole-4-carboxamido]succinate = 5-amino-1-(5-phospho-beta-D-ribosyl)imidazole-4-carboxamide + fumarate [RHEA:23920]
  N(6)-(1,2-dicarboxyethyl)-AMP = fumarate + AMP [RHEA:16853]
